Pathway: Integrated stress response (ISR) signaling pathway - Enterococcus montenegrensis
KEGG pathway ems04156
Organism: Enterococcus montenegrensis (Prokaryotes > Bacteria > Bacilli > Enterococcus)
The steps and any description are KEGG's general ones. This genome's genes are matched to them by orthology.
Only part of this genome's gene assignments is listed here.
Class: Cellular Processes > Cell growth and death

Genes
dnaK (P3T75_06320): molecular chaperone DnaK [K04043]
groL (P3T75_03335): chaperonin GroEL [K04077; EC 5.6.1.7]
